Hexose metabolism in Sphingomonas cavernae

Class: Carbohydrate metabolism. Proteins placed by automatic annotation (unreviewed entries).

Member: aldose 1-epimerase (EC 5.1.3.3). Genes: D3876_10440 (A0A418WNE3), D3876_00810 (A0A418WP15)
  alpha-D-glucose = beta-D-glucose [RHEA:10264]
